MapMan bin: External stimuli response > pathogen > pattern-triggered immunity (PTI) network > bacterial elicitor response > FLS2-BAK1 flagellin receptor complex > flagellin receptor protein kinase component (FLS2)
Species: Calamus simplicifolius
Database: MapMan bin assignment (PLAZA 5.0)
Identifier: 26.9.1.1.1.1
Parent bin: External stimuli response > pathogen > pattern-triggered immunity (PTI) network > bacterial elicitor response > FLS2-BAK1 flagellin receptor complex

Genes assigned to this bin (1):
- CALSI_Maker00046545
